Organism: Tetragenococcus halophilus subsp. halophilus. Proteins placed by automatic annotation (unreviewed entries).

Sub-pathway: L-cysteine from L-serine
Step 1 of 2: serine O-acetyltransferase (EC 2.3.1.30). Genes: cysE (TEHN7118_0706, A0A2H6CSC8)
  L-serine + acetyl-CoA = O-acetyl-L-serine + CoA [RHEA:24560]
Step 2 of 2: cysteine synthase (EC 2.5.1.47). Genes: cysK (TEHN7118_0711, A0A2H6CXW8)
  O-acetyl-L-serine + hydrogen sulfide = L-cysteine + acetate [RHEA:14829]

Pathway: L-cysteine biosynthesis (amino-acid biosynthesis) in Tetragenococcus halophilus subsp. halophilus.
